L-phenylalanine biosynthesis in Lysinibacillus halotolerans

Class: Amino-acid biosynthesis. Proteins placed by automatic annotation (unreviewed entries).

Sub-pathway: phenylpyruvate from prephenate
Step 1 of 1: prephenate dehydratase (EC 4.2.1.51). Genes: pheA (EC501_15180, A0A3M8H5T3)
  prephenate + H(+) = 3-phenylpyruvate + CO2 + H2O [RHEA:21648]
